One carbon pool by folate - Peptoclostridium acidaminophilum
KEGG pathway eac00670
Organism: Peptoclostridium acidaminophilum (Prokaryotes > Bacteria > Clostridia > Peptoclostridium)
Genes are placed on KEGG's reference pathway by orthology. The organism may not use every step.
Class: Metabolism > Metabolism of cofactors and vitamins

[C1-unit interconversion, prokaryotes (module M00140, complete in this genome)]
1) Tetrahydrofolate <=> 5,10-Methylenetetrahydrofolate. 5,10-Methylenetetrahydrofolate + Glycine + H2O <=> Tetrahydrofolate + L-Serine (R00945, EC 2.1.2.1). Catalysed by glycine hydroxymethyltransferase: glyA2 (EAL2_c15440), glyA3 (EAL2_c20410), glyA1 (EAL2_c12770).
2) 5,10-Methylenetetrahydrofolate <=> 5,10-Methenyltetrahydrofolate. 5,10-Methylenetetrahydrofolate + NADP+ <=> 5,10-Methenyltetrahydrofolate + NADPH (R01220, EC 1.5.1.5). Catalysed by methylenetetrahydrofolate dehydrogenase (NADP+) / methenyltetrahydrofolate cyclohydrolase: folD (EAL2_c17240).
3) 5,10-Methenyltetrahydrofolate <=> 10-Formyltetrahydrofolate. 5,10-Methenyltetrahydrofolate + H2O <=> 10-Formyltetrahydrofolate + H+ (R01655, EC 3.5.4.9). Catalysed by methylenetetrahydrofolate dehydrogenase (NADP+) / methenyltetrahydrofolate cyclohydrolase: folD; methenyltetrahydrofolate cyclohydrolase: fchA (EAL2_808p06010), fchA (EAL2_c17250).
4) 10-Formyltetrahydrofolate <=> Tetrahydrofolate. Tetrahydrofolate + Formate + ATP <=> ADP + Orthophosphate + 10-Formyltetrahydrofolate (R00943, EC 6.3.4.3). Catalysed by formate--tetrahydrofolate ligase: fhs (EAL2_c17170).

[Further reactions]
* 5-Methyltetrahydrofolate <=> Tetrahydrofolate. 5-Methyltetrahydrofolate + L-Homocysteine <=> Tetrahydrofolate + L-Methionine (R00946, EC 2.1.1.13). Catalysed by 5-methyltetrahydrofolate--homocysteine methyltransferase: metH (EAL2_808p00510).
* Tetrahydrofolate <=> 5,10-Methylenetetrahydrofolate. [Protein]-S8-aminomethyldihydrolipoyllysine + Tetrahydrofolate <=> Dihydrolipoylprotein + 5,10-Methylenetetrahydrofolate + Ammonia (R04125, EC 2.1.2.10). Catalysed by glycine cleavage system T protein (aminomethyltransferase): gcvT (EAL2_c17210).
* 5,10-Methylenetetrahydrofolate <=> Tetrahydrofolate. 5,10-Methylenetetrahydrofolate + dUMP + NADPH + H+ <=> Tetrahydrofolate + dTMP + NADP+ (R06613, EC 2.1.1.148). Catalysed by thymidylate synthase (FAD): thyX (EAL2_c01370).
* 5,10-Methylenetetrahydrofolate => 5-Methyltetrahydrofolate. 5-Methyltetrahydrofolate + NAD+ <=> 5,10-Methylenetetrahydrofolate + NADH + H+ (R07168, EC 1.5.1.54). Catalysed by methylenetetrahydrofolate reductase (NADH): metF (EAL2_808p00490).
* 5,10-Methenyltetrahydrofolate => Folinic acid. Folinic acid <=> 5,10-Methenyltetrahydrofolate + H2O (R02300, EC 2.1.2.10). Catalysed by glycine cleavage system T protein (aminomethyltransferase): gcvT.
* Folinic acid => 5,10-Methenyltetrahydrofolate. ATP + Folinic acid + H+ <=> ADP + Orthophosphate + 5,10-Methenyltetrahydrofolate (R02301, EC 6.3.3.2). Catalysed by glutamate formiminotransferase / 5-formyltetrahydrofolate cyclo-ligase: EAL2_808p06030; 5-formyltetrahydrofolate cyclo-ligase: EAL2_c04110, EAL2_c07610.
* 5-Formiminotetrahydrofolate <=> Tetrahydrofolate. 5-Formiminotetrahydrofolate + L-Glutamate <=> Tetrahydrofolate + N-Formimino-L-glutamate (R02287, EC 2.1.2.5). Catalysed by glutamate formiminotransferase / 5-formyltetrahydrofolate cyclo-ligase: EAL2_808p06030.
* 5,10-Methenyltetrahydrofolate => Tetrahydrofolate. 5'-Phosphoribosylglycinamide + 5,10-Methenyltetrahydrofolate + H2O <=> 5'-Phosphoribosyl-N-formylglycinamide + Tetrahydrofolate (R04326, EC 2.1.2.2). Catalysed by phosphoribosylglycinamide formyltransferase 1: purN (EAL2_c17380).
* Folinic acid => Tetrahydrofolate. Folinic acid + L-Glutamate <=> Tetrahydrofolate + N-Formyl-L-glutamate (R03189, EC 2.1.2.5). Catalysed by glutamate formiminotransferase / 5-formyltetrahydrofolate cyclo-ligase: EAL2_808p06030.
* 10-Formyltetrahydrofolate => Tetrahydrofolate. L-Methionyl-tRNA + 10-Formyltetrahydrofolate <=> Tetrahydrofolate + N-Formylmethionyl-tRNA (R03940, EC 2.1.2.9). Catalysed by methionyl-tRNA formyltransferase: fmt (EAL2_c14730).
* 10-Formyltetrahydrofolate <=> Tetrahydrofolate. 10-Formyltetrahydrofolate + 5'-Phosphoribosylglycinamide <=> Tetrahydrofolate + 5'-Phosphoribosyl-N-formylglycinamide (R04325, EC 2.1.2.2). Catalysed by phosphoribosylglycinamide formyltransferase 1: purN.
* 10-Formyltetrahydrofolate <=> Tetrahydrofolate. 10-Formyltetrahydrofolate + 1-(5'-Phosphoribosyl)-5-amino-4-imidazolecarboxamide <=> Tetrahydrofolate + 1-(5'-Phosphoribosyl)-5-formamido-4-imidazolecarboxamide (R04560, EC 2.1.2.3). Catalysed by phosphoribosylaminoimidazolecarboxamide formyltransferase / IMP cyclohydrolase: purH (EAL2_c17370).

[Modules complete in this genome]
* C1-unit interconversion, prokaryotes (M00140)
